Organism: Cyclobacterium qasimii. Proteins placed by automatic annotation (unreviewed entries).

Other members. Genes: nasB (CQA01_01030, A0A512C5T8)

Pathway: nitrate reduction (assimilation) (nitrogen metabolism) in Cyclobacterium qasimii.
